A KEGG organism pathway
Organism: Staphylococcus debuckii (Prokaryotes > Bacteria > Bacilli > Staphylococcus)
The steps and any description are KEGG's general ones. This genome's genes are matched to them by orthology.

Interactions and regulation (reference wiring, genes placed by orthology):
Key: -> activation, -| inhibition, => induced expression, =| repressed expression, --- binding, -+- dissociation, ..> indirect effect, -/- lost interaction, ... state change.
Orthophosphate is linked to CNQ82_08290 [phoR] (relation type not given)
CNQ82_08290 [phoR] -> CNQ82_08295 [phoB1] (phosphorylation)
CNQ82_10775 [desK] -> CNQ82_10770 [desR] (phosphorylation)
CNQ82_09270 [vraS] -> CNQ82_09265 [vraR] (phosphorylation)
Oxygen is linked to CNQ82_07425 [resE] (relation type not given)
CNQ82_07425 [resE] -> CNQ82_07430 [resD] (phosphorylation)
CNQ82_07430 [resD] => CNQ82_05435 [COX15]
walK -> CNQ82_01120 [vicR] (phosphorylation)
Oxygen is linked to CNQ82_11430 [nreB] (relation type not given)
CNQ82_11430 [nreB] -> CNQ82_11425 [nreC] (phosphorylation)
CNQ82_11425 [nreC] => CNQ82_11420 [narT]; CNQ82_11435 [nreA]; CNQ82_11430 [nreB]; CNQ82_11425 [nreC]; CNQ82_11455 [narG]; narH; narJ; narI
Colistin sulfate/Polymyxin B is linked to the complex of CNQ82_12480 [vraF] + CNQ82_12475 [vraG] (relation type not given)
CNQ82_12475 [vraG] -> CNQ82_12485 [graS]
CNQ82_07125 [arlS] -> CNQ82_07130 [arlR] (phosphorylation)
CNQ82_11600 [lytS] -> CNQ82_11605 [lytT] (phosphorylation)
CNQ82_11605 [lytT] => lrgA; lrgB
CNQ82_09630 [agrD] is linked to CNQ82_09635 [agrC] via AIP-1/AIP-2/AIP-3
CNQ82_09635 [agrC] -> CNQ82_09640 [agrA] (phosphorylation)

Genes:
CNQ82_08290: PAS domain-containing protein [K07636; EC 2.7.13.3]
CNQ82_08295: DNA-binding response regulator [K07658]
CNQ82_07000: PstS family phosphate ABC transporter substrate-binding protein [K02040]
CNQ82_04865: PDZ domain-containing protein [K04771; EC 3.4.21.107]
CNQ82_08470: PDZ domain-containing protein [K04771; EC 3.4.21.107]
CNQ82_07425: HAMP domain-containing protein [K07651; EC 2.7.13.3]
CNQ82_07430: DNA-binding response regulator [K07775]
CNQ82_05435: heme A synthase [K02259; EC 1.17.99.9]
walK (CNQ82_01125): cell wall metabolism sensor histidine kinase WalK [K07652; EC 2.7.13.3]
CNQ82_01120: DNA-binding response regulator [K07668]
dnaA (CNQ82_01015): chromosomal replication initiator protein DnaA [K02313]
CNQ82_12250: DNA-binding response regulator [K10682]
CNQ82_12475: ABC transporter permease [K19080]
CNQ82_12480: ABC transporter ATP-binding protein [K19079]
CNQ82_12485: sensor histidine kinase [K19077; EC 2.7.13.3]
dltA (CNQ82_04420): D-alanine--poly(phosphoribitol) ligase subunit 1 [K03367; EC 6.1.1.13]
dltB (CNQ82_04425): D-alanyl-lipoteichoic acid biosynthesis protein DltB [K03739]
dltC (CNQ82_04430): D-alanine--poly(phosphoribitol) ligase subunit 2 [K14188; EC 6.1.1.13]
dltD (CNQ82_04435): D-alanyl-lipoteichoic acid biosynthesis protein DltD [K03740]
mprF (CNQ82_06850): bifunctional lysylphosphatidylglycerol flippase/synthetase MprF [K14205; EC 2.3.2.3]
CNQ82_10130: D-alanyl-D-alanine carboxypeptidase family protein [K07260; EC 3.4.17.14]
CNQ82_01640: vancomycin resistance protein [K18346]
CNQ82_07125: sensor histidine kinase [K18940; EC 2.7.13.3]
CNQ82_07130: DNA-binding response regulator [K18941]
CNQ82_04540: kinase [K06347]
CNQ82_08340: NAD-dependent malic enzyme [K00027; EC 1.1.1.38]
CNQ82_11600: sensor histidine kinase [K07704; EC 2.7.13.3]
CNQ82_11605: DNA-binding response regulator [K07705]
lrgA (CNQ82_11610): antiholin-like protein LrgA [K05338]
lrgB (CNQ82_11615): antiholin-like protein LrgB [K05339]
CNQ82_09625: accessory regulator AgrB [K07813]
CNQ82_09630: cyclic lactone autoinducer peptide [K07800]
CNQ82_09635: GHKL domain-containing protein [K07706; EC 2.7.13.3]
CNQ82_09640: DNA-binding response regulator [K07707]
CNQ82_11455: nitrate reductase subunit alpha [K00370; EC 1.7.5.1, 1.7.99.-]
narH (CNQ82_11450): nitrate reductase subunit beta [K00371; EC 1.7.5.1, 1.7.99.-]
narI (CNQ82_11440): respiratory nitrate reductase subunit gamma [K00374; EC 1.7.5.1, 1.7.99.-]
narJ (CNQ82_11445): nitrate reductase molybdenum cofactor assembly chaperone [K00373]
CNQ82_10775: sensor histidine kinase [K07778; EC 2.7.13.3]
CNQ82_10770: DNA-binding response regulator [K07693]
CNQ82_09270: sensor histidine kinase [K07681; EC 2.7.13.3]
CNQ82_09265: DNA-binding response regulator [K07694]
CNQ82_09275: transporter [K11622]
CNQ82_11430: sensor histidine kinase [K07683; EC 2.7.13.3]
CNQ82_11425: DNA-binding response regulator [K07696]
CNQ82_11435: GAF domain-containing protein [K10851]
CNQ82_11420: NarK/NasA family nitrate transporter [K10850]
CNQ82_01590: glutamine synthetase [K01915; EC 6.3.1.2]
glnA (CNQ82_06630): type I glutamate--ammonia ligase [K01915; EC 6.3.1.2]
CNQ82_03100: thiolase family protein [K00626; EC 2.3.1.9]
CNQ82_11410: thiolase family protein [K00626; EC 2.3.1.9]
CNQ82_05265: cytochrome ubiquinol oxidase subunit I [K00425; EC 7.1.1.7]
CNQ82_05270: cytochrome d ubiquinol oxidase subunit II [K00426; EC 7.1.1.7]
CNQ82_09245: low molecular weight phosphotyrosine protein phosphatase [K25307; EC 3.1.3.48]
CNQ82_02585: UDP-N-acetylglucosamine 2-epimerase (non-hydrolyzing) [K01791; EC 5.1.3.14]
CNQ82_09990: UDP-N-acetylglucosamine 2-epimerase (non-hydrolyzing) [K01791; EC 5.1.3.14]

Name of this pathway: Two-component system - Staphylococcus debuckii
KEGG pathway sdb02020
Class: Environmental Information Processing > Signal transduction
